Peptidoglycan biosynthesis - Vibrio pelagius
KEGG pathway vpg00550
Organism: Vibrio pelagius (Prokaryotes > Bacteria > other Gammaproteobacteria > Vibrio)
Derived from the reference map by orthology, which does not show that the pathway is active here.
Class: Metabolism > Glycan biosynthesis and metabolism

## Reactions
  UDP-N-acetyl-alpha-D-glucosamine => UDP-N-acetyl-3-(1-carboxyvinyl)-D-glucosamine. Phosphoenolpyruvate + UDP-N-acetyl-alpha-D-glucosamine <=> UDP-N-acetyl-3-(1-carboxyvinyl)-D-glucosamine + Orthophosphate (R00660, EC 2.5.1.7). Catalysed by UDP-N-acetylglucosamine 1-carboxyvinyltransferase: murA (LZI70_08855).
  UDP-N-acetyl-3-(1-carboxyvinyl)-D-glucosamine => UDP-N-acetylmuramate. UDP-N-acetylmuramate + NAD+ <=> UDP-N-acetyl-3-(1-carboxyvinyl)-D-glucosamine + NADH + H+ (R03191, EC 1.3.1.98). Catalysed by UDP-N-acetylmuramate dehydrogenase: murB (LZI70_07800).
  UDP-N-acetylmuramate => UDP-N-acetylmuramoyl-L-alanine. ATP + UDP-N-acetylmuramate + L-Alanine <=> ADP + Orthophosphate + UDP-N-acetylmuramoyl-L-alanine (R03193, EC 6.3.2.8). Catalysed by UDP-N-acetylmuramate--alanine ligase: murC (LZI70_04760).
  UDP-N-acetylmuramoyl-L-alanine => UDP-N-acetylmuramoyl-L-alanyl-D-glutamate. ATP + UDP-N-acetylmuramoyl-L-alanine + D-Glutamate <=> ADP + Orthophosphate + UDP-N-acetylmuramoyl-L-alanyl-D-glutamate (R02783, EC 6.3.2.9). Catalysed by UDP-N-acetylmuramoylalanine--D-glutamate ligase: murD (LZI70_04775).
  UDP-N-acetylmuramoyl-L-alanyl-gamma-D-glutamyl-L-lysine + D-Alanyl-D-alanine => UDPMurNAc(oyl-L-Ala-D-gamma-Glu-L-Lys-D-Ala-D-Ala). ATP + UDP-N-acetylmuramoyl-L-alanyl-gamma-D-glutamyl-L-lysine + D-Alanyl-D-alanine <=> ADP + Orthophosphate + UDPMurNAc(oyl-L-Ala-D-gamma-Glu-L-Lys-D-Ala-D-Ala) (R04573, EC 6.3.2.10). Catalysed by UDP-N-acetylmuramoyl-tripeptide--D-alanyl-D-alanine ligase: murF (LZI70_04785).
  UDPMurNAc(oyl-L-Ala-D-gamma-Glu-L-Lys-D-Ala-D-Ala) + di-trans,poly-cis-Undecaprenyl phosphate => MurAc(oyl-L-Ala-D-gamma-Glu-L-Lys-D-Ala-D-Ala)-diphospho-undecaprenol. UDPMurNAc(oyl-L-Ala-D-gamma-Glu-L-Lys-D-Ala-D-Ala) + di-trans,poly-cis-Undecaprenyl phosphate <=> UMP + MurAc(oyl-L-Ala-D-gamma-Glu-L-Lys-D-Ala-D-Ala)-diphospho-undecaprenol (R05629, EC 2.7.8.13). Catalysed by phospho-N-acetylmuramoyl-pentapeptide-transferase: mraY (LZI70_04780).
  MurAc(oyl-L-Ala-D-gamma-Glu-L-Lys-D-Ala-D-Ala)-diphospho-undecaprenol => Undecaprenyl-diphospho-N-acetylmuramoyl-(N-acetylglucosamine)-L-alanyl-gamma-D-glutamyl-L-lysyl-D-alanyl-D-alanine. MurAc(oyl-L-Ala-D-gamma-Glu-L-Lys-D-Ala-D-Ala)-diphospho-undecaprenol + UDP-N-acetyl-alpha-D-glucosamine <=> Undecaprenyl-diphospho-N-acetylmuramoyl-(N-acetylglucosamine)-L-alanyl-gamma-D-glutamyl-L-lysyl-D-alanyl-D-alanine + UDP (R05662, EC 2.4.1.227). Catalysed by UDP-N-acetylglucosamine--N-acetylmuramyl-(pentapeptide) pyrophosphoryl-undecaprenol N-acetylglucosamine transferase: murG (LZI70_04765).
  UDP-N-acetylmuramoyl-L-alanyl-D-glutamate => UDP-N-acetylmuramoyl-L-alanyl-gamma-D-glutamyl-meso-2,6-diaminopimelate. ATP + UDP-N-acetylmuramoyl-L-alanyl-D-glutamate + meso-2,6-Diaminoheptanedioate <=> ADP + Orthophosphate + UDP-N-acetylmuramoyl-L-alanyl-gamma-D-glutamyl-meso-2,6-diaminopimelate (R02788, EC 6.3.2.13). Catalysed by UDP-N-acetylmuramoyl-L-alanyl-D-glutamate--2,6-diaminopimelate ligase: murE (LZI70_04790).
  UDP-N-acetylmuramoyl-L-alanyl-gamma-D-glutamyl-meso-2,6-diaminopimelate + D-Alanyl-D-alanine => UDP-N-acetylmuramoyl-L-alanyl-D-glutamyl-6-carboxy-L-lysyl-D-alanyl-D-alanine. ATP + UDP-N-acetylmuramoyl-L-alanyl-gamma-D-glutamyl-meso-2,6-diaminopimelate + D-Alanyl-D-alanine <=> ADP + Orthophosphate + UDP-N-acetylmuramoyl-L-alanyl-D-glutamyl-6-carboxy-L-lysyl-D-alanyl-D-alanine (R04617, EC 6.3.2.10). Catalysed by UDP-N-acetylmuramoyl-tripeptide--D-alanyl-D-alanine ligase: murF.
  UDP-N-acetylmuramoyl-L-alanyl-D-glutamyl-6-carboxy-L-lysyl-D-alanyl-D-alanine + di-trans,poly-cis-Undecaprenyl phosphate => Undecaprenyl-diphospho-N-acetylmuramoyl-L-alanyl-D-glutamyl-meso-2,6-diaminopimeloyl-D-alanyl-D-alanine. UDP-N-acetylmuramoyl-L-alanyl-D-glutamyl-6-carboxy-L-lysyl-D-alanyl-D-alanine + di-trans,poly-cis-Undecaprenyl phosphate <=> UMP + Undecaprenyl-diphospho-N-acetylmuramoyl-L-alanyl-D-glutamyl-meso-2,6-diaminopimeloyl-D-alanyl-D-alanine (R05630, EC 2.7.8.13). Catalysed by phospho-N-acetylmuramoyl-pentapeptide-transferase: mraY.
  Undecaprenyl-diphospho-N-acetylmuramoyl-L-alanyl-D-glutamyl-meso-2,6-diaminopimeloyl-D-alanyl-D-alanine => Undecaprenyl-diphospho-N-acetylmuramoyl-(N-acetylglucosamine)-L-alanyl-D-glutamyl-meso-2,6-diaminopimeloyl-D-alanyl-D-alanine. Undecaprenyl-diphospho-N-acetylmuramoyl-L-alanyl-D-glutamyl-meso-2,6-diaminopimeloyl-D-alanyl-D-alanine + UDP-N-acetyl-alpha-D-glucosamine <=> Undecaprenyl-diphospho-N-acetylmuramoyl-(N-acetylglucosamine)-L-alanyl-D-glutamyl-meso-2,6-diaminopimeloyl-D-alanyl-D-alanine + UDP (R05032, EC 2.4.1.227). Catalysed by UDP-N-acetylglucosamine--N-acetylmuramyl-(pentapeptide) pyrophosphoryl-undecaprenol N-acetylglucosamine transferase: murG.
  UDP-N-acetyl-3-(1-carboxyvinyl)-D-glucosamine => UDP-N-acetylmuramate. UDP-N-acetylmuramate + NADP+ <=> UDP-N-acetyl-3-(1-carboxyvinyl)-D-glucosamine + NADPH + H+ (R03192, EC 1.3.1.98). Catalysed by UDP-N-acetylmuramate dehydrogenase: murB.
  D-Alanine <=> D-Alanyl-D-alanine. ATP + 2 D-Alanine <=> ADP + Orthophosphate + D-Alanyl-D-alanine (R01150, EC 6.3.2.4). Catalysed by D-alanine-D-alanine ligase: LZI70_16655.
  trans,trans-Farnesyl diphosphate => di-trans,poly-cis-Undecaprenyl diphosphate. trans,trans-Farnesyl diphosphate + 8 Isopentenyl diphosphate <=> di-trans,poly-cis-Undecaprenyl diphosphate + 8 Diphosphate (R06447, EC 2.5.1.31). Catalysed by undecaprenyl diphosphate synthase: LZI70_10590.
  di-trans,poly-cis-Undecaprenyl diphosphate => di-trans,poly-cis-Undecaprenyl phosphate. di-trans,poly-cis-Undecaprenyl diphosphate + H2O <=> di-trans,poly-cis-Undecaprenyl phosphate + Orthophosphate (R05627, EC 3.6.1.27). Catalysed by undecaprenyl-diphosphatase: LZI70_04985; undecaprenyl-diphosphatase: LZI70_05100.

## Other genes on the map
  LZI70_08240: PBP1A family penicillin-binding protein [K05366; EC 2.4.99.28, 3.4.16.4]
  mrcB (LZI70_09725): penicillin-binding protein 1B [K05365; EC 2.4.99.28, 3.4.16.4]
  ftsW (LZI70_04770): cell division protein FtsW [K03588; EC 2.4.99.28]
  rodA (LZI70_03460): rod shape-determining protein RodA [K05837; EC 2.4.99.28]
  mrdA (LZI70_03455): penicillin-binding protein 2 [K05515; EC 3.4.16.4]
  LZI70_04795: peptidoglycan glycosyltransferase FtsI [K03587; EC 3.4.16.4]
  LZI70_03470: serine hydrolase [K07258; EC 3.4.16.4]
  LZI70_17400: D-alanyl-D-alanine carboxypeptidase [K07258; EC 3.4.16.4]
  dacB (LZI70_09875): serine-type D-Ala-D-Ala carboxypeptidase [K07259; EC 3.4.16.4, 3.4.21.-]
